Pathway: Riboflavin metabolism - Mageeibacillus indolicus
KEGG pathway clo00740
Organism: Mageeibacillus indolicus (Prokaryotes > Bacteria > Clostridia > Mageeibacillus)
Genes are placed on KEGG's reference pathway by orthology. The organism may not use every step.
Class: Metabolism > Metabolism of cofactors and vitamins

[Reactions]
Dimethylallyl diphosphate => Dimethylallyl phosphate. Dimethylallyl diphosphate + H2O <=> Dimethylallyl phosphate + Orthophosphate (R12896, EC 3.6.1.-). Catalysed by ADP-ribose diphosphatase: HMPREF0868_0627.
Prenol => Dimethylallyl phosphate. Prenol + ATP <=> Dimethylallyl phosphate + ADP (R12897, EC 2.7.1.-). Catalysed by hydroxyethylthiazole kinase: HMPREF0868_1413.
